# Histidine metabolism - Anaeromyxobacter dehalogenans 2CP-1
KEGG pathway acp00340
Organism: Anaeromyxobacter dehalogenans 2CP-1 (Prokaryotes > Bacteria > Myxococcota > Anaeromyxobacter)
The steps and any description are KEGG's general ones. This genome's genes are matched to them by orthology.
Class: Metabolism > Amino acid metabolism

Histidine biosynthesis, PRPP => histidine (module M00026, partly present)
Step 1: 5-Phospho-alpha-D-ribose 1-diphosphate <=> 1-(5-Phospho-D-ribosyl)-ATP. 1-(5-Phospho-D-ribosyl)-ATP + Diphosphate <=> ATP + 5-Phospho-alpha-D-ribose 1-diphosphate (R01071, EC 2.4.2.17). Catalysed by ATP phosphoribosyltransferase: A2cp1_0393; ATP phosphoribosyltransferase regulatory subunit: A2cp1_2692.
Step 2: 1-(5-Phospho-D-ribosyl)-ATP => Phosphoribosyl-AMP. Reaction R04035. No gene is listed for this step.
Step 3: Phosphoribosyl-AMP => 5-(5-Phospho-D-ribosylaminoformimino)-1-(5-phosphoribosyl)-imidazole-4-carboxamide. Reaction R04037. No gene is listed for this step.
Step 4: 5-(5-Phospho-D-ribosylaminoformimino)-1-(5-phosphoribosyl)-imidazole-4-carboxamide <=> N-(5'-Phospho-D-1'-ribulosylformimino)-5-amino-1-(5''-phospho-D-ribosyl)-4-imidazolecarboxamide (R04640, EC 5.3.1.16). Catalysed by phosphoribosylformimino-5-aminoimidazole carboxamide ribotide isomerase: A2cp1_0752.
Step 5: N-(5'-Phospho-D-1'-ribulosylformimino)-5-amino-1-(5''-phospho-D-ribosyl)-4-imidazolecarboxamide => D-erythro-1-(Imidazol-4-yl)glycerol 3-phosphate. N-(5'-Phospho-D-1'-ribulosylformimino)-5-amino-1-(5''-phospho-D-ribosyl)-4-imidazolecarboxamide + L-Glutamine <=> D-erythro-1-(Imidazol-4-yl)glycerol 3-phosphate + 1-(5'-Phosphoribosyl)-5-amino-4-imidazolecarboxamide + L-Glutamate (R04558, EC 4.3.2.10). Catalysed by imidazole glycerol-phosphate synthase subunit HisF: A2cp1_0753; imidazole glycerol-phosphate synthase subunit HisH: A2cp1_0751.
Step 6: D-erythro-1-(Imidazol-4-yl)glycerol 3-phosphate => 3-(Imidazol-4-yl)-2-oxopropyl phosphate. D-erythro-1-(Imidazol-4-yl)glycerol 3-phosphate <=> 3-(Imidazol-4-yl)-2-oxopropyl phosphate + H2O (R03457, EC 4.2.1.19). Catalysed by imidazoleglycerol-phosphate dehydratase: A2cp1_0750.
Step 7: 3-(Imidazol-4-yl)-2-oxopropyl phosphate <=> L-Histidinol phosphate. L-Histidinol phosphate + 2-Oxoglutarate <=> 3-(Imidazol-4-yl)-2-oxopropyl phosphate + L-Glutamate (R03243, EC 2.6.1.9). Catalysed by histidinol-phosphate aminotransferase: A2cp1_4253.
Step 8: L-Histidinol phosphate => L-Histidinol. L-Histidinol phosphate + H2O <=> L-Histidinol + Orthophosphate (R03013, EC 3.1.3.15). Catalysed by histidinol-phosphatase: A2cp1_2669.
Step 9: L-Histidinol => L-Histidinal. L-Histidinol + NAD+ <=> L-Histidinal + NADH + H+ (R03012, EC 1.1.1.23). Catalysed by histidinol dehydrogenase: A2cp1_0749.
Step 10: L-Histidinal => L-Histidine. L-Histidinal + H2O + NAD+ <=> L-Histidine + NADH + H+ (R01163, EC 1.1.1.23). Catalysed by histidinol dehydrogenase: A2cp1_0749.

Histidine degradation, histidine => N-formiminoglutamate => glutamate (module M00045, partly present)
Step 1: L-Histidine => Urocanate. L-Histidine <=> Urocanate + Ammonia (R01168, EC 4.3.1.3). Catalysed by histidine ammonia-lyase: A2cp1_2116.
Step 2: Urocanate => 4-Imidazolone-5-propanoate. 4-Imidazolone-5-propanoate <=> Urocanate + H2O (R02914, EC 4.2.1.49). Catalysed by urocanate hydratase: A2cp1_2447.
Step 3: 4-Imidazolone-5-propanoate => N-Formimino-L-glutamate. 4-Imidazolone-5-propanoate + H2O <=> N-Formimino-L-glutamate (R02288, EC 3.5.2.7). Catalysed by imidazolonepropionase: A2cp1_2448.
Step 4: N-Formimino-L-glutamate => N-Formyl-L-glutamate. N-Formimino-L-glutamate + H2O <=> N-Formyl-L-glutamate + Ammonia (R02286, EC 3.5.3.13). Catalysed by formimidoylglutamate deiminase: A2cp1_0596.
Step 5: N-Formyl-L-glutamate => L-Glutamate. Reaction R00525. No gene is listed for this step.

Further reactions
- L-Glutamate + L-Cysteine => gamma-L-Glutamyl-L-cysteine. ATP + L-Glutamate + L-Cysteine <=> ADP + Orthophosphate + gamma-L-Glutamyl-L-cysteine (R00894, EC 6.3.2.2). Catalysed by glutamate---cysteine ligase: A2cp1_3936.
- L-Histidine => Hercynine. L-Histidine + 3 S-Adenosyl-L-methionine + H+ <=> Hercynine + 3 S-Adenosyl-L-homocysteine (R01169, EC 2.1.1.44). Catalysed by L-histidine Nalpha-methyltransferase: A2cp1_2545.
